EMBL GEMs Bacillus cellulosilyticus DSM 2522: Transport, extracellular
Organism: Bacillus cellulosilyticus DSM 2522
32 reactions and 21 genes.
The model file names no subsystems; reactions are grouped by the subsystem or pathway that their identifiers have in BiGG, VMH, KEGG or MetaCyc, so a group may be only a fragment of its pathway.

1. 4 aminobutyrate reversible transport in via proton symport
   4-Aminobutanoate [extracellular space] + H+ [extracellular space] <=> 4-Aminobutanoate [cytosol] + H+ [cytosol]
   Genes: WP_013488623.1

2. Acetoacetate transport via proton symport
   Acetoacetate [extracellular space] + H+ [extracellular space] <=> Acetoacetate [cytosol] + H+ [cytosol]

3. Acetaldehyde reversible transport
   Acetaldehyde [extracellular space] <=> Acetaldehyde [cytosol]
   Genes: none (spontaneous)

4. L alanine reversible transport via proton symport
   L-Alanine [extracellular space] + H+ [extracellular space] <=> L-Alanine [cytosol] + H+ [cytosol]
   Genes: WP_013488623.1 or WP_013490709.1

5. Alanine-Sodium symporter
   L-Alanine [extracellular space] + Sodium [extracellular space] => L-Alanine [cytosol] + Sodium [cytosol]
   Genes: WP_013490709.1

6. D arabinose reversible transport
   D Arabinose [extracellular space] <=> D Arabinose [cytosol]

7. Benzoate transport (diffusion)
   Benzoate [extracellular space] <=> Benzoate [cytosol]
   Genes: none (spontaneous)

8. Lysine/Cadaverine antiporter
   1,5-Diaminopentane [cytosol] + H+ [extracellular space] + L-Lysine [extracellular space] => H+ [cytosol] + L-Lysine [cytosol] + 1,5-Diaminopentane [extracellular space]

9. CO2 transporter via diffusion
   CO2 [extracellular space] <=> CO2 [cytosol]
   Genes: none (spontaneous)

10. Deoxycytidine transport in via proton symport
   Deoxycytidine [extracellular space] + H+ [extracellular space] => Deoxycytidine [cytosol] + H+ [cytosol]
   Genes: WP_013487220.1

11. D lactate transport via proton symport
   H+ [extracellular space] + D-Lactate [extracellular space] <=> H+ [cytosol] + D-Lactate [cytosol]
   Genes: WP_013488013.1

12. Deoxyribose transport via ABC system
   ATP [cytosol] + H2O [cytosol] + Deoxyribose [extracellular space] => ADP [cytosol] + H+ [cytosol] + Phosphate [cytosol] + Deoxyribose [cytosol]

13. Ethanolamine transport via diffusion  extracellular
   Ethanolamine [extracellular space] <=> Ethanolamine [cytosol]

14. Glycolate transport via proton symport, reversible
   Glycolate [extracellular space] + H+ [extracellular space] <=> Glycolate [cytosol] + H+ [cytosol]

15. Glycine reversible transport via proton symport
   Glycine [extracellular space] + H+ [extracellular space] <=> Glycine [cytosol] + H+ [cytosol]
   Genes: WP_013488623.1 or WP_013490709.1

16. Guanine reversible transport via proton symport
   Guanine [extracellular space] + H+ [extracellular space] => Guanine [cytosol] + H+ [cytosol]
   Genes: WP_049786669.1

17. H2O transport via diffusion
   H2O [extracellular space] <=> H2O [cytosol]
   Genes: none (spontaneous)

18. H2St
   Hydrogen sulfide [extracellular space] <=> Hydrogen sulfide [cytosol]
   Genes: none (spontaneous)

19. Hypoxanthine reversible transport via proton symport
   H+ [extracellular space] + Hypoxanthine [extracellular space] => H+ [cytosol] + Hypoxanthine [cytosol]
   Genes: WP_049786669.1

20. Indole transport via proton symport, reversible
   H+ [extracellular space] + Indole [extracellular space] <=> H+ [cytosol] + Indole [cytosol]

21. Potassium reversible transport  via proton symport
   H+ [extracellular space] + Potassium [extracellular space] => H+ [cytosol] + Potassium [cytosol]
   Genes: WP_013489264.1 or (WP_013489264.1 and WP_013489731.1) or (WP_013490063.1 and WP_041808382.1)

22. Melibiose transport in via symport
   H+ [extracellular space] + Melibiose [extracellular space] => H+ [cytosol] + Melibiose [cytosol]

23. Sodium proton antiporter  HNA is 11
   Sodium [cytosol] + H+ [extracellular space] => H+ [cytosol] + Sodium [extracellular space]
   Genes: WP_013488158.1 or WP_013488159.1 or WP_013488160.1 or WP_013488161.1 or WP_013488162.1 or WP_013488163.1 or WP_013488164.1 or WP_013488671.1

24. Sodium proton antiporter (H:NA is 1.5)
   2 Sodium [cytosol] + 3 H+ [extracellular space] => 3 H+ [cytosol] + 2 Sodium [extracellular space]
   Genes: WP_013489967.1

25. Ammonia reversible transport
   Ammonium [extracellular space] <=> Ammonium [cytosol]
   Genes: WP_013488610.1 (can also be spontaneous)

26. O2 transport  diffusion
   O2 [extracellular space] <=> O2 [cytosol]
   Genes: none (spontaneous)

27. L proline reversible transport via proton symport
   H+ [extracellular space] + L-Proline [extracellular space] <=> H+ [cytosol] + L-Proline [cytosol]
   Genes: WP_013488623.1

28. SO4t4 2
   2 Sodium [extracellular space] + Sulfate [extracellular space] => 2 Sodium [cytosol] + Sulfate [cytosol]
   Genes: WP_013487196.1

29. Spermidine transport out via proton antiport
   Spermidine [cytosol] + H+ [extracellular space] => H+ [cytosol] + Spermidine [extracellular space]
   Genes: WP_013487158.1

30. Succinate transport via proton symport
   H+ [extracellular space] + Succinate [extracellular space] <=> H+ [cytosol] + Succinate [cytosol]

31. Thiamine transport in via proton symport
   H+ [extracellular space] + Thiamin [extracellular space] => H+ [cytosol] + Thiamin [cytosol]

32. Uridine transport in via proton symport
   H+ [extracellular space] + Uridine [extracellular space] => H+ [cytosol] + Uridine [cytosol]
   Genes: WP_013487220.1